Active Mitogen-activated protein kinase 1 (Mitogen-activated protein kinase 1, Mapk1, UniProt P63086)

Organism: Rattus norvegicus
Cofactors: Magnesium, Phosphate
EC: 2.7.11.24

Reactions it takes part in:
Inactive Mitogen-activated protein kinase 1 => Active Mitogen-activated protein kinase 1; catalysed by Active Dual specificity mitogen-activated protein kinase kinase 2
Inactive Mitogen-activated protein kinase 1 => Active Mitogen-activated protein kinase 1; catalysed by Active Dual specificity mitogen-activated protein kinase kinase 1

Function:
Serine/threonine kinase which acts as an essential component of the MAP kinase signal transduction pathway. MAPK1/ERK2 and MAPK3/ERK1 are the 2 MAPKs which play an important role in the MAPK/ERK cascade. They participate also in a signaling cascade initiated by activated KIT and KITLG/SCF. Depending on the cellular context, the MAPK/ERK cascade mediates diverse biological functions such as cell growth, adhesion, survival and differentiation through the regulation of transcription, translation, cytoskeletal rearrangements. The MAPK/ERK cascade plays also a role in initiation and regulation of meiosis, mitosis, and postmitotic functions in differentiated cells by phosphorylating a number of transcription factors. About 160 substrates have already been discovered for ERKs. Many of these substrates are localized in the nucleus, and seem to participate in the regulation of transcription upon stimulation. However, other substrates are found in the cytosol as well as in other cellular organelles, and those are responsible for processes such as translation, mitosis and apoptosis. Moreover, the MAPK/ERK cascade is also involved in the regulation of the endosomal dynamics, including lysosome processing and endosome cycling through the perinuclear recycling compartment (PNRC); as well as in the fragmentation of the Golgi apparatus during mitosis. The substrates include transcription factors (such as ATF2, BCL6, ELK1, ERF, FOS, HSF4 or SPZ1), cytoskeletal elements (such as CANX, CTTN, GJA1, MAP2, MAPT, PXN, SORBS3 or STMN1), regulators of apoptosis (such as BAD, BTG2, CASP9, DAPK1, IER3, MCL1 or PPARG), regulators of translation (such as EIF4EBP1) and a variety of other signaling-related molecules (like ARHGEF2, DCC, FRS2 or GRB10). Protein kinases (such as RAF1, RPS6KA1/RSK1, RPS6KA3/RSK2, RPS6KA2/RSK3, RPS6KA6/RSK4, SYK, MKNK1/MNK1, MKNK2/MNK2, RPS6KA5/MSK1, RPS6KA4/MSK2, MAPKAPK3 or MAPKAPK5) and phosphatases (such as DUSP1, DUSP4, DUSP6 or DUSP16) are other substrates which enable the propagation the MAPK/ERK signal to additional cytosolic and nuclear targets, thereby extending the specificity of the cascade. Mediates phosphorylation of TPR in respons to EGF stimulation. May play a role in the spindle assembly checkpoint. Phosphorylates PML and promotes its interaction with PIN1, leading to PML degradation (By similarity). Phosphorylates CDK2AP2 (PubMed:12944431).